Carbapenem biosynthesis - Lysobacter yananisis
KEGG pathway lya00332
Organism: Lysobacter yananisis (Prokaryotes > Bacteria > other Gammaproteobacteria > Lysobacter)
The steps and any description are KEGG's general ones. This genome's genes are matched to them by orthology.
Class: Metabolism > Biosynthesis of other secondary metabolites

Reactions:
  L-Glutamate => L-Glutamyl 5-phosphate. ATP + L-Glutamate <=> ADP + L-Glutamyl 5-phosphate (R00239, EC 2.7.2.11). Catalysed by glutamate 5-kinase: proB (RDV84_22855).
  L-Glutamyl 5-phosphate => L-Glutamate 5-semialdehyde. L-Glutamate 5-semialdehyde + Orthophosphate + NADP+ <=> L-Glutamyl 5-phosphate + NADPH + H+ (R03313, EC 1.2.1.41). Catalysed by glutamate-5-semialdehyde dehydrogenase: RDV84_22850.
